Phenylalanine metabolism - Altererythrobacter rubellus
KEGG pathway arue00360
Organism: Altererythrobacter rubellus (Prokaryotes > Bacteria > Alphaproteobacteria > Altererythrobacter)
Derived from the reference map by orthology, which does not show that the pathway is active here.
Only part of this genome's gene assignments is listed here.
Class: Metabolism > Amino acid metabolism

Reactions
  trans-Cinnamate => cis-3-(3-Carboxyethenyl)-3,5-cyclohexadiene-1,2-diol. trans-Cinnamate + Oxygen + NADH + H+ <=> cis-3-(3-Carboxyethenyl)-3,5-cyclohexadiene-1,2-diol + NAD+ (R06783, EC 1.14.12.19). Catalysed by 3-phenylpropionate/trans-cinnamate dioxygenase ferredoxin reductase component: QQX03_01255.
  5-Carboxy-2-pentenoyl-CoA => (3S)-3-Hydroxyadipyl-CoA. 5-Carboxy-2-pentenoyl-CoA + H2O <=> (3S)-3-Hydroxyadipyl-CoA (R06942, EC 4.2.1.17). Catalysed by enoyl-CoA hydratase: QQX03_00450.
  Phenylpropanoate => cis-3-(Carboxy-ethyl)-3,5-cyclo-hexadiene-1,2-diol. Phenylpropanoate + Oxygen + NADH + H+ <=> cis-3-(Carboxy-ethyl)-3,5-cyclo-hexadiene-1,2-diol + NAD+ (R06782, EC 1.14.12.19). Catalysed by 3-phenylpropionate/trans-cinnamate dioxygenase ferredoxin reductase component: QQX03_01255.
  Phenylpyruvate <=> L-Phenylalanine. L-Phenylalanine + 2-Oxoglutarate <=> Phenylpyruvate + L-Glutamate (R00694, EC 2.6.1.57, 2.6.1.9). Catalysed by histidinol-phosphate aminotransferase: hisC (QQX03_04400); aromatic-amino-acid transaminase: QQX03_10990.
  Phenylpyruvate => 2-Hydroxyphenylacetate. Phenylpyruvate + Oxygen <=> 2-Hydroxyphenylacetate + CO2 (R01372, EC 1.13.11.27). Catalysed by 4-hydroxyphenylpyruvate dioxygenase: hppD (QQX03_04695).
  L-Phenylalanine => 2-Phenylacetamide. L-Phenylalanine + Oxygen <=> 2-Phenylacetamide + CO2 (R00698, EC 1.11.1.21). Catalysed by catalase-peroxidase: katG (QQX03_11405).
  L-Phenylalanine => L-Tyrosine. Tetrahydrobiopterin + L-Phenylalanine + Oxygen <=> Dihydrobiopterin + L-Tyrosine + H2O (R01795, EC 1.14.16.1). Catalysed by phenylalanine-4-hydroxylase: phhA (QQX03_01015).
